A KEGG organism pathway
Organism: Neoasaia chiangmaiensis (Prokaryotes > Bacteria > Alphaproteobacteria > Neoasaia)
The steps and any description are KEGG's general ones. This genome's genes are matched to them by orthology.

Reactions:
- (3S)-3-Hydroxyadipyl-CoA => 3-Oxoadipyl-CoA. (3S)-3-Hydroxyadipyl-CoA + NAD+ <=> 3-Oxoadipyl-CoA + NADH + H+ (R06941, EC 1.1.1.157). Catalysed by 3-hydroxybutyryl-CoA dehydrogenase: A0U93_12460.
- Phenylpyruvate <=> L-Phenylalanine. L-Phenylalanine + 2-Oxoglutarate <=> Phenylpyruvate + L-Glutamate (R00694, EC 2.6.1.1, 2.6.1.9). Catalysed by aspartate aminotransferase: A0U93_13620, A0U93_13625; histidinol-phosphate aminotransferase: A0U93_04860, A0U93_06465, A0U93_11920.
- D-Phenylalanine => Phenylpyruvate. D-Phenylalanine + H2O + Quinone <=> Phenylpyruvate + Ammonia + Hydroquinone (R01374, EC 1.4.5.1). Catalysed by D-amino-acid dehydrogenase: A0U93_06615.
- D-Phenylalanine <=> Phenylpyruvate. D-Phenylalanine + 2-Oxoglutarate <=> Phenylpyruvate + D-Glutamate (R01582, EC 2.6.1.21). Catalysed by D-alanine transaminase: A0U93_11430.
- 2-Phenylacetamide => Phenylacetic acid. 2-Phenylacetamide + H2O <=> Phenylacetic acid + Ammonia (R02540, EC 3.5.1.4). Catalysed by amidase: A0U93_03380.
- L-Phenylalanine => Phenethylamine. L-Phenylalanine <=> Phenethylamine + CO2 (R00699, EC 4.1.1.28). Catalysed by aromatic-L-amino-acid/L-tryptophan decarboxylase: A0U93_03060.

This pathway is Phenylalanine metabolism - Neoasaia chiangmaiensis.
KEGG pathway nch00360
Class: Metabolism > Amino acid metabolism
